MapMan bin: Cell wall organisation > hemicellulose > heteromannan > modification and degradation
Species: Amborella trichopoda
Database: MapMan bin assignment (PLAZA 5.0)
Identifier: 21.2.3.2
Parent bin: Cell wall organisation > hemicellulose > heteromannan
Child terms with annotated genes: Cell wall organisation > hemicellulose > heteromannan > modification and degradation > mannan O-acetyltransferase (MOAT) (1); Cell wall organisation > hemicellulose > heteromannan > modification and degradation > endo-beta-1,4-mannanase (9)

Cell wall organisation > hemicellulose > heteromannan > modification and degradation > mannan O-acetyltransferase (MOAT) (1):
ATR1100G016

Cell wall organisation > hemicellulose > heteromannan > modification and degradation > endo-beta-1,4-mannanase (9):
ATR0568G231, ATR0693G273, ATR0693G337, ATR0693G377, ATR0737G044, ATR1089G147, ATR1101G042, ATR1127G063, ATR1152G084
